MapMan bin: External stimuli response > virus > tobamovirus multiplication > replication host factor (TOM2A)
Species: Magnolia biondii
Database: MapMan bin assignment (PLAZA 5.0)
Identifier: 26.11.2.2
Parent bin: External stimuli response > virus > tobamovirus multiplication

Genes assigned to this bin (1):
- MBI04_g13866_MAGBIO
